Pathway: Nitrogen metabolism - Marivivens sp. JLT3646
KEGG pathway don00910
Organism: Marivivens sp. JLT3646 (Prokaryotes > Bacteria > Alphaproteobacteria > Marivivens)
The steps and any description are KEGG's general ones. This genome's genes are matched to them by orthology.
Class: Metabolism > Energy metabolism

[Dissimilatory nitrate reduction, nitrate => ammonia (module M00530, partly present)]
1. Nitrate => Nitrite. Nitrite + Acceptor + H2O <=> Nitrate + Reduced acceptor (R00798, EC 1.7.99.-). Catalysed by nitrate reductase / nitrite oxidoreductase, alpha subunit: BSK21_00505; nitrate reductase / nitrite oxidoreductase, beta subunit: BSK21_00510; nitrate reductase gamma subunit: BSK21_00520. Alternatively: Nitrate + Hydroquinone <=> Nitrite + Quinone + H2O (R09497, EC 1.7.5.1). Catalysed by nitrate reductase / nitrite oxidoreductase, alpha subunit: BSK21_00505; nitrate reductase / nitrite oxidoreductase, beta subunit: BSK21_00510; nitrate reductase gamma subunit: BSK21_00520.
2. Nitrite => Ammonia. Reaction R00787 or R05712. No gene is listed for this step.

[Further reactions]
- Ammonia => L-Glutamine. ATP + L-Glutamate + Ammonia <=> ADP + Orthophosphate + L-Glutamine (R00253, EC 6.3.1.2). Catalysed by glutamine synthetase: BSK21_02685, BSK21_02695, BSK21_06030, BSK21_07845, BSK21_14515.
- L-Glutamate <=> Ammonia. L-Glutamate + NADP+ + H2O <=> 2-Oxoglutarate + Ammonia + NADPH + H+ (R00248, EC 1.4.1.13). Catalysed by glutamate synthase (NADPH) large chain: BSK21_13815; glutamate synthase (NADPH) small chain: BSK21_13825.
- L-Glutamine => L-Glutamate. 2 L-Glutamate + NADP+ <=> L-Glutamine + 2-Oxoglutarate + NADPH + H+ (R00114, EC 1.4.1.13). Catalysed by glutamate synthase (NADPH) large chain: BSK21_13815; glutamate synthase (NADPH) small chain: BSK21_13825.
- CO2 => HCO3-. HCO3- + H+ <=> CO2 + H2O (R10092, EC 4.2.1.1). Catalysed by carbonic anhydrase: BSK21_00530, BSK21_13005; carbonic anhydrase: BSK21_06495.

[Other genes on the map]
- BSK21_00495: MFS transporter [K02575]
- BSK21_00500: nitrate/nitrite transporter [K02575]
